dipicolinate biosynthesis in Undaria pinnatifida
Subsystem of phaeogem Undaria pinnatifida, a genome-scale metabolic model of Undaria pinnatifida. It holds 3 reactions and 6 genes.

1. L-Aspartate-4-semialdehyde:NADP+ oxidoreductase (phosphorylating) (ASPARTATE-SEMIALDEHYDE-DEHYDROGENASE-RXN)
   L-aspartate 4-semialdehyde + phosphate + NADP+ <-> L-aspartyl-4-phosphate + NADPH + H+  (cytosol)
   Genes: UNPIN0548CG0090 and UNPIN0501CG0010

2. ATP:L-aspartate 4-phosphotransferase (ASPARTATEKIN-RXN)
   L-aspartate + ATP -> L-aspartyl-4-phosphate + ADP  (cytosol)
   Genes: (UNPIN1303CG0010) or (UNPIN0007CG0460)

3. L-Aspartate-4-semialdehyde hydro-lyase (adding pyruvate and (DIHYDRODIPICSYN-RXN)
   pyruvate + L-aspartate 4-semialdehyde -> (2S,4S)-4-hydroxy-2,3,4,5-tetrahydrodipicolinate + H2O + H+  (cytosol)
   Genes: (UNPIN1520CG0010) or (UNPIN0211CG0170)

Genes: UNPIN0548CG0090, UNPIN0501CG0010, UNPIN1303CG0010, UNPIN0007CG0460, UNPIN1520CG0010, UNPIN0211CG0170